Regulon: Potri.002G198100 targets
Species: Populus trichocarpa
Database: PlantRegMap
Method: promoter motif matches that lie in conserved elements or pass the FunTFBS conservation filter

Targets with a functional binding site (FunTFBS) (8):
Potri.001G161600, Potri.002G080200, Potri.002G174600, Potri.004G067000, Potri.005G243200, Potri.007G078300, Potri.016G091100, Potri.T172500

Targets with a motif in a conserved element (43):
Potri.003G145000, Potri.004G194300, Potri.004G138000, Potri.012G095300, Potri.008G038900, Potri.001G027900, Potri.018G052200, Potri.019G081500, Potri.004G129300, Potri.006G027500, Potri.007G021100, Potri.001G085900, Potri.005G095000, Potri.002G081000, Potri.013G014700, Potri.013G109300, Potri.008G058700, Potri.011G061400, Potri.014G020100, Potri.012G058300, Potri.004G099400, Potri.007G072400, Potri.002G242400, Potri.T022100, Potri.013G124300,
Potri.001G362500, Potri.010G166700, Potri.018G063100, Potri.004G117400, Potri.007G008200, Potri.010G131600, Potri.006G126800, Potri.005G169100, Potri.006G027000, Potri.006G132700, Potri.006G227600, Potri.008G030200, Potri.017G065900, Potri.007G026800, Potri.005G187500, Potri.013G154700, Potri.001G181700, Potri.005G222500
